Organism: Rhodococcus jostii RHA1, genome GCF_000014565.1 (Actinomycetota); 4 of 9 orthologous groups of one pathway present.

- UbiA, 4-hydroxybenzoate polyprenyltransferase (COG0382; EC 2.5.1.39): RHA1_RS19715 (WP_009477134.1, 301 aa)
  an all-trans-polyprenyl diphosphate + 4-hydroxybenzoate = a 4-hydroxy-3-(all-trans-polyprenyl)benzoate + diphosphate
- UbiH, 2-polyprenyl-6-methoxyphenol hydroxylase (COG0654; EC 1.14.13.240): RHA1_RS02380 (WP_011593747.1, 527 aa), RHA1_RS02545 (WP_011593781.1, 636 aa), RHA1_RS02630 (WP_011593798.1, 588 aa), RHA1_RS08960 (WP_011594763.1, 648 aa), RHA1_RS09035 (WP_011594777.1, 530 aa), RHA1_RS09080 (WP_011594786.1, 399 aa), RHA1_RS09440 (WP_011594836.1, 480 aa), RHA1_RS11845 (WP_237726869.1, 578 aa), RHA1_RS12415 (WP_011595255.1, 392 aa), RHA1_RS14040 (WP_011595562.1, 452 aa), RHA1_RS14795 (WP_050787306.1, 516 aa), RHA1_RS17185 (WP_011596162.1, 554 aa), RHA1_RS18010 (WP_237724208.1, 340 aa), RHA1_RS18975 (WP_011596450.1, 544 aa), RHA1_RS19325 (WP_011596506.1, 376 aa), RHA1_RS24000 (WP_011597198.1, 499 aa), RHA1_RS24025 (WP_011597203.1, 538 aa), RHA1_RS34940 (WP_041812255.1, 475 aa), RHA1_RS40340 (WP_011599779.1, 407 aa), RHA1_RS42185 (WP_011600139.1, 599 aa), RHA1_RS43595 (WP_011600445.1, 545 aa)
  a 2-(all-trans-polyprenyl)phenol + NADPH + O2 + H(+) = a 3-(all-trans-polyprenyl)benzene-1,2-diol + NADP(+) + H2O
- AarF, Probable protein kinase of UbiI (COG0661): RHA1_RS11930 (WP_011595175.1, 468 aa), RHA1_RS31215 (WP_011598302.1, 451 aa)
- UbiG, 2-polyprenyl-6-hydroxyphenol methylase (COG2227; EC 2.1.1.222): RHA1_RS01110 (WP_050787448.1, 204 aa), RHA1_RS01140 (WP_041812284.1, 209 aa), RHA1_RS02265 (WP_193384917.1, 278 aa), RHA1_RS17035 (WP_011596132.1, 220 aa), RHA1_RS24565 (WP_009478063.1, 197 aa), RHA1_RS24945 (WP_011597336.1, 279 aa), RHA1_RS25460 (WP_011597413.1, 207 aa), RHA1_RS29665 (WP_011598109.1, 274 aa), RHA1_RS31600 (WP_011598357.1, 275 aa), RHA1_RS51550 (WP_237723886.1, 93 aa)
  a 3-(all-trans-polyprenyl)benzene-1,2-diol + S-adenosyl-L-methionine = a 2-methoxy-6-(all-trans-polyprenyl)phenol + S-adenosyl-L-homocysteine + H(+)
Not found in this genome: UbiC (COG3161), UbiD (COG0043), UbiX (COG0163), COQ7 (COG2941), COQ4 (COG5031)

Pathway or system: Ubiquinone biosynthesis.
